Biotin biosynthesis in Lactonifactor longoviformis DSM 17459

Class: Cofactor biosynthesis. Proteins placed by automatic annotation (unreviewed entries).

Sub-pathway: biotin from 7,8-diaminononanoate
Step 1 of 2: dethiobiotin synthase (EC 6.3.3.3). Genes: bioD (SAMN02745158_00997, A0A1M4UVA2)
  (7R,8S)-7,8-diammoniononanoate + CO2 + ATP = (4R,5S)-dethiobiotin + ADP + phosphate + 3 H(+) [RHEA:15805]
  (7R,8S)-8-amino-7-(carboxyamino)nonanoate + ATP = (4R,5S)-dethiobiotin + ADP + phosphate + H(+) [RHEA:63684]
Step 2 of 2: biotin synthase (EC 2.8.1.6). Genes: bioB (SAMN02745158_00996, A0A1M4UV64)
  (4R,5S)-dethiobiotin + (sulfur carrier)-SH + 2 reduced [2Fe-2S]-[ferredoxin] + 2 S-adenosyl-L-methionine = (sulfur carrier)-H + biotin + 2 5'-deoxyadenosine + 2 L-methionine + 2 oxidized [2Fe-2S]-[ferredoxin] [RHEA:22060]
